A KEGG organism pathway
Organism: Nocardioides aromaticivorans (Prokaryotes > Bacteria > Actinomycetota > Nocardioides)
Projected from a reference pathway through KEGG orthologs, so not all of it need apply to this organism.

## Genes
* CFH99_06520: preprotein translocase subunit SecY [K03076]
* CFH99_03685: preprotein translocase subunit SecE [K03073]
* CFH99_13140: preprotein translocase subunit SecG [K03075]
* secD (CFH99_13960): protein translocase subunit SecD [K03072]
* secF (CFH99_13955): protein translocase subunit SecF [K03074]
* yajC (CFH99_13965): preprotein translocase subunit YajC [K03210]
* CFH99_01240: hypothetical protein [K03217]
* CFH99_24945: membrane protein insertase YidC [K03217]
* CFH99_08205: preprotein translocase subunit SecA [K03070; EC 7.4.2.8]
* CFH99_17100: signal recognition particle protein [K03106; EC 3.6.5.4]
* ffs (CFH99_02630): signal recognition particle sRNA small type [K01983]
* CFH99_17155: signal recognition particle-docking protein FtsY [K03110]
* CFH99_10455: arsenic-transporting ATPase [K01551; EC 7.3.2.7, 7.3.-.-]
* CFH99_12565: twin-arginine translocase TatA/TatE family subunit [K03116]
* tatB (CFH99_08230): twin-arginine translocase subunit TatB [K03117]
* tatC (CFH99_12560): twin-arginine translocase subunit TatC [K03118]
* lepB (CFH99_17040): signal peptidase I [K03100; EC 3.4.21.89]
* lepB (CFH99_21290): signal peptidase I [K03100; EC 3.4.21.89]
* lspA (CFH99_10780): signal peptidase II [K03101; EC 3.4.23.36]
* CFH99_0115: S26 family signal peptidase [K13280; EC 3.4.21.89]
* CFH99_14025: signal peptidase I [K13280; EC 3.4.21.89]
* CFH99_23760: signal peptidase I [K13280; EC 3.4.21.89]

This pathway is Protein export - Nocardioides aromaticivorans.
KEGG pathway naro03060
Class: Genetic Information Processing > Folding, sorting and degradation

The protein export is the active transport of proteins from the cytoplasm to the exterior of the cell, or to the periplasmic compartment in Gram-negative bacteria. The sec dependent pathway is the general protein export system that transports newly synthesized proteins into or across the cell membrane. The translocation channel is formed from a conserved trimeric membrane protein complex, called the Sec61/SecY complex. The twin-arginine translocation (Tat) pathway is another protein transport system that transports folded proteins in bacteria, archaea, and chloroplasts. Many Tat systems comprise three functionally different membrane proteins, TatA, TatB, and TatC, but TatA and TatE seem to have overlapping functions, with TatA having by far the more important role.
